One subsystem of phaeogem Fistulifera solaris, a genome-scale metabolic model of Fistulifera solaris: 5 reactions and 23 genes.

- NAD+ + H2O → AMP + β-nicotinamide D-ribonucleotide + 2 H+ in the cytosol. NAD+ diphosphatase, encoded by (FisN_11Lh184 and FisN_11Hh184) or (FisN_24Hh172 and FisN_24Lh172).
- β-nicotinamide D-ribonucleotide + H2O → 1-(β-D ribofuranosyl)nicotinamide + phosphate in the cytosol. 5'-nucleotidase, encoded by (FisN_3Hh063 and FisN_3Lh063) or (FisN_3Hh369 and FisN_3Lh369) or (FisN_32Lh050 and FisN_32Hh050) or (FisN_1Hh646 and FisN_1Lh646) or (FisN_5Hh125) or (FisN_5Lh125).
- nicotinate + 5-phospho-α-D-ribose 1-diphosphate + ATP + H2O → β-nicotinate D-ribonucleotide + diphosphate + ADP + phosphate in the cytosol. nicotinate phosphoribosyltransferase, encoded by FisN_25Hh217 and FisN_25Lh217.
- β-nicotinate D-ribonucleotide + ATP + H+ → nicotinate adenine dinucleotide + diphosphate in the cytosol. ATP:nicotinamide-nucleotide adenylyltransferase, encoded by (FisN_17Hh116 and FisN_17Lh116) or (FisN_15Hh328 and FisN_15Lh328) or (FisN_17Hh071 and FisN_17Lh071).
- ATP + nicotinate adenine dinucleotide + L-glutamine + H2O → H+ + L-glutamate + AMP + diphosphate + NAD+ in the cytosol. NAD+ synthase, encoded by FisN_12Hh252.

Subsystem: pyridine nucleotide cycling (plants)